Organism: Erythranthe guttata. Proteins placed by automatic annotation (unreviewed entries).

Other members. Genes: MIMGU_mgv1a001613mg (A0A022QGW1), MIMGU_mgv1a001812mg (A0A022QTB5), MIMGU_mgv1a011976mg (A0A022RPU2)

Pathway: polypeptide chain elongation (protein biosynthesis) in Erythranthe guttata.
